Cell cycle organisation > mitosis and meiosis > sister chromatid separation > cohesin establishment > cohesin cofactor (PDS5)
Tripterygium wilfordii, MapMan bin assignment (PLAZA 5.0)

Identifier: 13.3.4.3.2
Parent bin: Cell cycle organisation > mitosis and meiosis > sister chromatid separation > cohesin establishment

Genes assigned to this bin (11):
TWI12G0853, TWI32G0001, TWI18G1175, TWI63G1562, TWI18G1012, TWI53G0810, TWI18G1124, TWI34G0075, TWI56G0829, TWI63G0122, TWI38G2314
